Fatty acids biosynthesis in Brevibacterium aurantiacum SMQ-1335

Genome GCF_001729525.1 (Actinomycetota); 13 of 15 orthologous groups present.

- AccA, Acetyl-CoA carboxylase alpha subunit (COG0825; EC 6.4.1.2): BLSMQ_RS10980 (WP_069600245.1, 500 aa)
- AccC, Biotin carboxylase (COG0439; EC 6.3.4.14): BLSMQ_RS05905 (WP_069599765.1, 583 aa)
- AccD, Acetyl-CoA carboxylase beta subunit (COG0777; EC 6.4.1.2): BLSMQ_RS10980 (WP_069600245.1, 500 aa)
- FabD, Malonyl CoA-acyl carrier protein transacylase (COG0331; EC 2.3.1.39): BLSMQ_RS09490 (WP_069600113.1, 301 aa)
- FabH, 3-oxoacyl-[acyl-carrier-protein] synthase III (COG0332; EC 2.3.1.41;EC 2.3.1.180): BLSMQ_RS09485 (WP_069600112.1, 333 aa), BLSMQ_RS18010 (WP_069601056.1, 342 aa)
- FabG, 3-oxoacyl-[acyl-carrier-protein] reductase (COG1028; EC 1.1.1.100): BLSMQ_RS00985 (WP_009882089.1, 283 aa), BLSMQ_RS01005 (WP_069599213.1, 255 aa), BLSMQ_RS01160 (WP_205677650.1, 276 aa), BLSMQ_RS02105 (WP_069599353.1, 265 aa), BLSMQ_RS02130 (WP_069599355.1, 266 aa), BLSMQ_RS02710 (WP_069601256.1, 260 aa), BLSMQ_RS03030 (WP_069599460.1, 251 aa), BLSMQ_RS03495 (WP_069599513.1, 266 aa), BLSMQ_RS06955 (WP_069599848.1, 252 aa), BLSMQ_RS08635 (WP_069600032.1, 261 aa), BLSMQ_RS10105 (WP_069601349.1, 323 aa), BLSMQ_RS10360 (WP_069600191.1, 221 aa), BLSMQ_RS10580 (WP_069600212.1, 450 aa), BLSMQ_RS10700 (WP_069600225.1, 236 aa), BLSMQ_RS11980 (WP_069600331.1, 247 aa), BLSMQ_RS15535 (WP_069600774.1, 297 aa), BLSMQ_RS16390 (WP_236850506.1, 297 aa), BLSMQ_RS17100 (WP_083248850.1, 251 aa), BLSMQ_RS17105 (WP_069600944.1, 248 aa), BLSMQ_RS17130 (WP_009882562.1, 197 aa), BLSMQ_RS17700 (WP_069601024.1, 253 aa), BLSMQ_RS18000 (WP_009882320.1, 267 aa), BLSMQ_RS18310 (WP_069601081.1, 248 aa)
- FabI, Enoyl-[acyl-carrier-protein] reductase (COG0623; EC 1.3.1.9): BLSMQ_RS10695 (WP_009881346.1, 252 aa)
- FabB, 3-oxoacyl-[acyl-carrier-protein] synthase (COG0304; EC 2.3.1.41): BLSMQ_RS00475 (WP_069599159.1, 455 aa), BLSMQ_RS09475 (WP_069600111.1, 414 aa)
- PaaJ, Acetyl-CoA acetyltransferase (COG0183; EC 2.3.1.9): BLSMQ_RS00755 (WP_009882068.1, 388 aa), BLSMQ_RS00975 (WP_069599211.1, 387 aa), BLSMQ_RS04795 (WP_069599665.1, 402 aa), BLSMQ_RS08815 (WP_009884060.1, 396 aa), BLSMQ_RS10585 (WP_009881316.1, 429 aa), BLSMQ_RS11975 (WP_009883104.1, 399 aa), BLSMQ_RS18420 (WP_069601095.1, 405 aa)
- FadB, 3-hydroxyacyl-CoA dehydrogenase (COG1250; EC 1.1.1.35): BLSMQ_RS00765 (WP_009882070.1, 298 aa), BLSMQ_RS04800 (WP_270049167.1, 528 aa), BLSMQ_RS06970 (WP_009884792.1, 311 aa), BLSMQ_RS09135 (WP_069600077.1, 498 aa), BLSMQ_RS10005 (WP_009884629.1, 284 aa), BLSMQ_RS15920 (WP_069600827.1, 311 aa)
- CaiD, Enoyl-CoA hydratase/carnithine racemase (COG1024; EC 4.2.1.17;EC 4.2.1.149): BLSMQ_RS00760 (WP_069599191.1, 275 aa), BLSMQ_RS00770 (WP_009882071.1, 258 aa), BLSMQ_RS05120 (WP_009882943.1, 269 aa), BLSMQ_RS06305 (WP_009884937.1, 258 aa), BLSMQ_RS06310 (WP_009884936.1, 352 aa), BLSMQ_RS06980 (WP_083248701.1, 274 aa), BLSMQ_RS15780 (WP_009884863.1, 238 aa), BLSMQ_RS15950 (WP_069600828.1, 252 aa), BLSMQ_RS17920 (WP_009881846.1, 259 aa), BLSMQ_RS17970 (WP_069601053.1, 284 aa)
- CaiA, Acyl-CoA dehydrogenase (COG1960; EC 1.3.99.-): BLSMQ_RS00480 (WP_069599160.1, 401 aa), BLSMQ_RS01395 (WP_069601231.1, 382 aa), BLSMQ_RS01400 (WP_069599258.1, 391 aa), BLSMQ_RS01700 (WP_069599299.1, 379 aa), BLSMQ_RS02110 (WP_069599354.1, 387 aa), BLSMQ_RS02720 (WP_069599426.1, 407 aa), BLSMQ_RS02920 (WP_069599447.1, 384 aa), BLSMQ_RS02990 (WP_069599454.1, 352 aa), BLSMQ_RS03600 (WP_069599531.1, 570 aa), BLSMQ_RS03610 (WP_069599533.1, 398 aa), BLSMQ_RS04825 (WP_069601285.1, 390 aa), BLSMQ_RS06315 (WP_069599792.1, 388 aa), BLSMQ_RS06780 (WP_069599841.1, 401 aa), BLSMQ_RS07405 (WP_029417529.1, 382 aa), BLSMQ_RS10595 (WP_069600213.1, 688 aa), BLSMQ_RS12895 (WP_226838382.1, 395 aa), BLSMQ_RS17790 (WP_069601036.1, 397 aa), BLSMQ_RS17795 (WP_069601037.1, 382 aa)
- AcpP, Acyl carrier protein (COG0236): BLSMQ_RS09480 (WP_009882400.1, 83 aa)
Not found in this genome: AccB (COG0511), FabA (COG0764)
